7,8-dihydroneopterin triphosphate biosynthesis in Acidithiobacillus marinus

Class: Cofactor biosynthesis. Proteins placed by automatic annotation (unreviewed entries).

Sub-pathway: 7,8-dihydroneopterin triphosphate from GTP
Step 1 of 1: GTP cyclohydrolase I (EC 3.5.4.16). Genes: folE2 (B1757_12525, A0A2I1DJ37)
  GTP + H2O = 7,8-dihydroneopterin 3'-triphosphate + formate + H(+) [RHEA:17473]
